Phase II - Conjugation of compounds

Organism: Plasmodium falciparum
Source: Reactome R-PFA-156580; GO: xenobiotic metabolic process (GO:0006805)

Inferred computationally, by protein orthology, from the curated human pathway; names of forms and residue numbers follow that pathway's proteins.

PMID: 11805192

Part of: Biological oxidations
Sub-pathways:
- Glutathione conjugation
- Methylation

Genes (sub-pathways included) (5): GST, PF3D7_0512200, PF3D7_0922200, PF3D7_1303100, PF3D7_1407500